One subsystem of Path2Models BMID000000141273, a genome-scale metabolic model of Brucella microti (strain CCM 4915): 3 reactions and 1 gene.
The model assigns no subsystems; reactions are grouped by the KEGG pathway of their KEGG reaction, so a group may be only a fragment of its pathway. Arrows are two-way because the pipeline did not curate directions.

- D-argininium(1+) + a 2-oxocarboxylate <=> 5-guanidino-2-oxopentanoate + a D-amino acid in the intracellular. D-Arginine:2-oxoglutarate aminotransferase (EC 2.6.1.21), encoded by BMI_II928.
- D-ornithinium(1+) + a 2-oxocarboxylate <=> 5-amino-2-oxopentanoic acid zwitterion + a D-amino acid in the intracellular. D-Ornithine:2-oxoglutarate aminotransferase (EC 2.6.1.21), encoded by BMI_II928.
- NH4(+) + 5-amino-2-oxopentanoic acid zwitterion + hydrogen peroxide <=> D-ornithinium(1+) + H2O + dioxygen in the intracellular. D-Ornithine:oxygen oxidoreductase (deaminating) (EC 1.4.3.3), encoded by BMI_II928.

Subsystem: D-Arginine and D-ornithine metabolism